Proteasomal Pup-dependent pathway in Corynebacterium silvaticum

Class: Protein degradation. Proteins placed by automatic annotation (unreviewed entries).

Other members. Genes: pup (CBE74_06245, A0A7Y4P7D7), pafA (CBE74_06240, A0A7Y4P8Q1)
